MapMan bin: Cell cycle organisation > mitosis and meiosis > meiotic recombination > meiotic double strand break processing > ssDNA endonuclease (COM1/SAE2)
Species: Beta vulgaris
Database: MapMan bin assignment (PLAZA 5.0)
Identifier: 13.3.5.3.3
Parent bin: Cell cycle organisation > mitosis and meiosis > meiotic recombination > meiotic double strand break processing

Genes assigned to this bin (1):
- EL10Ac6g13519
